Beta-ketoadipate pathway in Streptomyces qinzhouensis

Class: Aromatic compound metabolism. Proteins placed by automatic annotation (unreviewed entries).

Sub-pathway: 5-oxo-4,5-dihydro-2-furylacetate from catechol
Step 3 of 3: muconolactone Delta-isomerase (EC 5.3.3.4). Genes: FQU76_02785 (A0A5B8JRT3)
  (S)-muconolactone = (4,5-dihydro-5-oxofuran-2-yl)-acetate [RHEA:12348]
